Protein modification > acetylation > NatB N-terminal acetylase complex
Utricularia gibba, MapMan bin assignment (PLAZA 5.0)

Identifier: 18.2.2
Parent bin: Protein modification > acetylation
Child terms with annotated genes: Protein modification > acetylation > NatB N-terminal acetylase complex > auxiliary component NAA25 (2)

Protein modification > acetylation > NatB N-terminal acetylase complex > auxiliary component NAA25 (2):
unitig_0.g436, unitig_0.g437
